L-proline biosynthesis in Flavobacterium hydrophilum

Class: Amino-acid biosynthesis. Proteins placed by automatic annotation (unreviewed entries).

Sub-pathway: L-glutamate 5-semialdehyde from L-glutamate
Step 1 of 2: glutamate 5-kinase (EC 2.7.2.11). Genes: proB (DMB68_07330, A0A2V4CAG8)
  L-glutamate + ATP = L-glutamyl 5-phosphate + ADP [RHEA:14877]
Step 2 of 2: glutamate-5-semialdehyde dehydrogenase (EC 1.2.1.41). Genes: proA (DMB68_07335, A0A2V4C6J1)
  L-glutamate 5-semialdehyde + phosphate + NADP(+) = L-glutamyl 5-phosphate + NADPH + H(+) [RHEA:19541]

Sub-pathway: L-proline from L-glutamate 5-semialdehyde
Step 1 of 1: pyrroline-5-carboxylate reductase (EC 1.5.1.2). Genes: proC (DMB68_13485, A0A2V4BZZ2)
  L-proline + NAD(+) = (S)-1-pyrroline-5-carboxylate + NADH + 2 H(+) [RHEA:14105]
  L-proline + NADP(+) = (S)-1-pyrroline-5-carboxylate + NADPH + 2 H(+) [RHEA:14109]

Not placed at a step:
Other members. Genes: rocD (DMB68_02765, A0A2V4C4A1)
